AMP biosynthesis via de novo pathway in Candida viswanathii

Class: Purine metabolism. Proteins placed by automatic annotation (unreviewed entries).

Sub-pathway: AMP from IMP
Step 1 of 2: adenylosuccinate synthase (EC 6.3.4.4). Genes: Cantr_09897 (A0A367YAZ4), Cantr_10510 (A0A367YFL0)
  IMP + L-aspartate + GTP = N(6)-(1,2-dicarboxyethyl)-AMP + GDP + phosphate + 2 H(+) [RHEA:15753]
Step 2 of 2: adenylosuccinate lyase (EC 4.3.2.2). Genes: ADE13_1 (Cantr_09334, A0A367Y8R2)
  N(6)-(1,2-dicarboxyethyl)-AMP = fumarate + AMP [RHEA:16853]
  (2S)-2-[5-amino-1-(5-phospho-beta-D-ribosyl)imidazole-4-carboxamido]succinate = 5-amino-1-(5-phospho-beta-D-ribosyl)imidazole-4-carboxamide + fumarate [RHEA:23920]
Step 2 of 2: adenylosuccinate lyase (EC 4.3.2.2). Genes: ADE13_0 (Cantr_07573, A0A367XZ39)
  (2S)-2-[5-amino-1-(5-phospho-beta-D-ribosyl)imidazole-4-carboxamido]succinate = 5-amino-1-(5-phospho-beta-D-ribosyl)imidazole-4-carboxamide + fumarate [RHEA:23920]
  N(6)-(1,2-dicarboxyethyl)-AMP = fumarate + AMP [RHEA:16853]
